TCP15 targets
Arabidopsis thaliana, PlantRegMap

Transcription factor gene: AT1G69690
Family: TCP
Product: TCP family transcription factor
Method: promoter scan with the factor's binding motif, no further support

Genes with the motif in their promoter (367):
AACT1, ABCB26, ACYB-2, ADR1-L2, AGO9, AILP1, AMT1;4, AOC3, APG8H, APRR4, ARI11, ARP4, ASG1, AT-HSFA7B, AT1G01453, AT1G01880, AT1G04150, AT1G04480, AT1G05136, AT1G06640, AT1G07970, AT1G09176, AT1G11940, AT1G12230, AT1G12490,
AT1G13830, AT1G13990, AT1G15480, AT1G17910, AT1G18030, AT1G20070, AT1G20890, AT1G21475, AT1G23890, AT1G25520, AT1G27050, AT1G27290, AT1G27330, AT1G29670, AT1G31670, AT1G32010, AT1G33910, AT1G35430, AT1G35614, AT1G43624, AT1G49640, AT1G50630, AT1G52390, AT1G52905, AT1G55630,
AT1G55805, AT1G55830, AT1G59800, AT1G60080, AT1G61097, AT1G61100, AT1G61640, AT1G62290, AT1G62880, AT1G63340, AT1G65870, AT1G66290, AT1G66330, AT1G70600, AT1G71110, AT1G72175, AT1G74088, AT1G76610, AT1G76870, AT1G79910, AT1G80130, AT2G01410, AT2G05760, AT2G07714, AT2G11405,
AT2G13720, AT2G14080, AT2G14520, AT2G18540, AT2G24690, AT2G24692, AT2G25520, AT2G29070, AT2G29510, AT2G29970, AT2G31790, AT2G32200, AT2G32560, AT2G36350, AT2G39950, AT2G42100, AT2G43370, AT2G43375, AT2G45590, AT2G47370, AT2G47680, AT2G47690, AT3G01760, AT3G04760, AT3G04850,
AT3G06470, AT3G07690, AT3G08820, AT3G10530, AT3G11830, AT3G12150, AT3G12290, AT3G13280, AT3G14410, AT3G15220, AT3G18640, AT3G18770, AT3G20280, AT3G21300, AT3G24780, AT3G27770, AT3G31051, AT3G32940, AT3G44380, AT3G45040, AT3G45050, AT3G46430, AT3G46600, AT3G47840, AT3G49210,
AT3G49480, AT3G50650, AT3G50651, AT3G51130, AT3G51870, AT3G53950, AT3G56680, AT3G57060, AT3G57062, AT3G58090, AT3G60370, AT3G60940, AT3G61028, AT3G61520, AT3G62220, AT3G62470, AT3G62540, AT3G62790, AT3G66652, AT4G01330, AT4G01570, AT4G04190, AT4G07380, AT4G08035, AT4G08267,
AT4G08430, AT4G11100, AT4G11350, AT4G11550, AT4G11911, AT4G12870, AT4G16630, AT4G17560, AT4G17760, AT4G18720, AT4G20930, AT4G24030, AT4G24290, AT4G26950, AT4G27585, AT4G28240, AT4G30600, AT4G30780, AT4G30940, AT4G31615, AT4G32970, AT4G33540, AT4G33960, AT4G37440, AT4G38480,
AT5G01215, AT5G03890, AT5G04710, AT5G05370, AT5G05550, AT5G09880, AT5G10740, AT5G10745, AT5G11850, AT5G14290, AT5G14790, AT5G14820, AT5G14880, AT5G15420, AT5G15700, AT5G15710, AT5G15805, AT5G15810, AT5G16250, AT5G19100, AT5G20430, AT5G22520, AT5G23200, AT5G28370, AT5G28460,
AT5G28810, AT5G35730, AT5G38190, AT5G39570, AT5G40050, AT5G40860, AT5G40880, AT5G41940, AT5G44345, AT5G45210, AT5G45570, AT5G48350, AT5G49120, AT5G49200, AT5G49210, AT5G51110, AT5G51260, AT5G52450, AT5G55180, AT5G55330, AT5G55840, AT5G57300, AT5G59540, AT5G60190, AT5G60430,
AT5G61590, AT5G62570, AT5G64780, AT5G64790, AT5G66480, AT5G67010, AT5G67020, ATHM3, ATLP-1, ATMG00550, BAC2, BBX9, BEE3, BES1, BGAL12, BGLU11, BIO2, BPEp, BRU6, bZIP48, BZR1, CAS1, CFM3A, CHR42, cICDH,
CIP1, CIPK9, CKL13, CLE9, CNGC18, cpHsc70-1, CSR1, CSY3, CXIP2, CYP705A32, CYP71B23, CYP71B28, DAF1, DCP2, ddf2, DEG2, DGD1, DMS11, dNK, DXPS3, ECT10, EDA2, EDR1, ELF9, emb2734,
EPC1, ESL1, ETL1, EXPB1, FD1, FLA1, G3Pp4, GAMMA-ADAPTIN 1, GBF2, GBSS1, GDU1, GGH1, GLCAK, GOX2, GRF3, GSA1, GSK1, GSTF6, GTE7, HSFA7A, HY2, ICS2, IRE1A, KEA3, KIPK,
KUP5, LAF3, LBD7, LIN2, MEE49, MIR166b, MYB120, NAC004, NAC006, NAC095, NAGS2, NIA1, NRPA2, NRT2.3, NVL, OASA2, OCT5, OFP1, PAP26, PAPS1, PAPS3, PCME, PKS4, PRA1.G1, PSBTN,
PUM19, RAB1A, RABA2b, RABA4C, RBL, RBR1, RDR1, RHF2A, RMV1, RPP13, RPS15, RWP1, SAG20, SAUR28, SBE2.1, SERK4, SIG4, SNRK2.10, SPIK, SSL4, SULTR3;2, TAAC, TCL2, TFIIIA, TIC,
TIM17-3, TIP2;2, TOPP5, TPPH, TRZ1, UBC25, UBQ10, VAMP721, VCR, VEL1, VLN1, VSP1, WRKY10, WRKY67, XIH, XTH17, YUC8
